Organism: Gemmatimonas phototrophica. Proteins placed by automatic annotation (unreviewed entries).

Sub-pathway: S-adenosyl-L-methionine from L-methionine
Step 1 of 1: methionine adenosyltransferase (EC 2.5.1.6). Genes: metK (GEMMAAP_08010, A0A143BJU8)
  L-methionine + ATP + H2O = S-adenosyl-L-methionine + phosphate + diphosphate [RHEA:21080]

Pathway: S-adenosyl-L-methionine biosynthesis (amino-acid biosynthesis) in Gemmatimonas phototrophica.
